Organism: Zoysia japonica ssp. nagirizaki
Source: MapMan bin assignment (PLAZA 5.0)

Genes assigned to this bin (1):
- Zjn_sc00034.1.g03580.1.sm.mkhc

MapMan bin: RNA biosynthesis > RNA polymerase II-dependent transcription > transcription initiation > SNAP snRNA transcription factor complex > component SNAPC3/SRD2
Identifier: 15.3.3.7.2
Parent bin: RNA biosynthesis > RNA polymerase II-dependent transcription > transcription initiation > SNAP snRNA transcription factor complex
